Efferocytosis - Jannaschia ovalis
KEGG pathway jov04148
Organism: Jannaschia ovalis (Prokaryotes > Bacteria > Alphaproteobacteria > Jannaschia)
The steps and any description are KEGG's general ones. This genome's genes are matched to them by orthology.
Only part of this genome's gene assignments is listed here.
Class: Cellular Processes > Transport and catabolism

## Genes
* petA (P8627_09000): ubiquinol-cytochrome c reductase iron-sulfur subunit [K00411; EC 7.1.1.8]
* rocF (P8627_10330): arginase [K01476; EC 3.5.3.1]
